# Amino acid metabolism > degradation > branched-chain amino acid > isovaleryl-CoA-dehydrogenase (IVDH)

Organism: Spirodela polyrhiza
Source: MapMan bin assignment (PLAZA 5.0)

Genes assigned to this bin (1):
- Spipo29G0018500

Identifier: 4.2.7.3
Parent bin: Amino acid metabolism > degradation > branched-chain amino acid
